Ren1
Organism: Rattus norvegicus (translated from human by orthology)
Evidence: text mining, prediction, high-throughput screens or automatic expansion of pathway diagrams; not curated as such by hand
Identifier: P08424
Protein name: Renin

Text-mined or predicted regulation:
- Apex1 (DNA repair nuclease/redox regulator APEX1) induces transcription of Ren1 [ExTRI; PMID 12569263, 18715144, 22441348]
- A6KC47 represses transcription of Ren1 [ExTRI, GEREDB; PMID 17622742, 17687191]
- Sp1 (Transcription factor Sp1) induces transcription of Ren1 [GEREDB; PMID 12591615]
- Sp3 induces transcription of Ren1 [GEREDB; PMID 12591615]
- Ssrp1 (FACT complex subunit SSRP1) induces transcription of Ren1 [ExTRI; PMID 17785633]
- Usf2 induces transcription of Ren1 [GEREDB; PMID 19004931]
- Transcription factors without a cited paper, each regulates transcription of Ren1: A0A8I5ZMQ8, Foxa1, Gata3 [PAZAR, DoRothEA confidence D]; A6JCE7 [ReMap, DoRothEA confidence D]; A6K0P9, Pgr [RegNetwork, TRED, DoRothEA confidence D]